L-arginine biosynthesis in Domibacillus antri

Class: Amino-acid biosynthesis. Proteins placed by automatic annotation (unreviewed entries).

Sub-pathway: N(2)-acetyl-L-ornithine from L-glutamate
Step 1 of 4: amino-acid N-acetyltransferase (EC 2.3.1.1); glutamate N-acetyltransferase (EC 2.3.1.35). Genes: argJ (BTO30_03935, A0A1Q8Q8B1)
  L-glutamate + acetyl-CoA = N-acetyl-L-glutamate + CoA + H(+) [RHEA:24292]
  N(2)-acetyl-L-ornithine + L-glutamate = N-acetyl-L-glutamate + L-ornithine [RHEA:15349]
Step 2 of 4: acetylglutamate kinase (EC 2.7.2.8). Genes: argB (BTO30_06775, A0A1Q8Q6I6)
  N-acetyl-L-glutamate + ATP = N-acetyl-L-glutamyl 5-phosphate + ADP [RHEA:14629]
Step 3 of 4: N-acetyl-gamma-glutamyl-phosphate reductase (EC 1.2.1.38). Genes: argC (BTO30_06770, A0A1Q8Q6I4)
  N-acetyl-L-glutamate 5-semialdehyde + phosphate + NADP(+) = N-acetyl-L-glutamyl 5-phosphate + NADPH + H(+) [RHEA:21588]
Step 4 of 4: acetylornithine transaminase (EC 2.6.1.11). Genes: argD (BTO30_06780, A0A1Q8Q6N2)
  N(2)-acetyl-L-ornithine + 2-oxoglutarate = N-acetyl-L-glutamate 5-semialdehyde + L-glutamate [RHEA:18049]

Sub-pathway: carbamoyl phosphate from bicarbonate
Step 1 of 1: carbamoyl-phosphate synthase (glutamine-hydrolyzing) (EC 6.3.5.5). Genes: carA (BTO30_07940, A0A1Q8Q6B9)
  hydrogencarbonate + L-glutamine + 2 ATP + H2O = carbamoyl phosphate + L-glutamate + 2 ADP + phosphate + 2 H(+) [RHEA:18633]
  L-glutamine + H2O = L-glutamate + NH4(+) [RHEA:15889]
Step 1 of 1: carbamoyl-phosphate synthase (glutamine-hydrolyzing) (EC 6.3.5.5); carbamoyl-phosphate synthase (ammonia) (EC 6.3.4.16). Genes: carB (BTO30_07935, A0A1Q8Q675)
  hydrogencarbonate + L-glutamine + 2 ATP + H2O = carbamoyl phosphate + L-glutamate + 2 ADP + phosphate + 2 H(+) [RHEA:18633]
  hydrogencarbonate + NH4(+) + 2 ATP = carbamoyl phosphate + 2 ADP + phosphate + 2 H(+) [RHEA:18029]

Sub-pathway: L-arginine from L-ornithine and carbamoyl phosphate
Step 2 of 3: argininosuccinate synthase (EC 6.3.4.5). Genes: argG (BTO30_08505, A0A1Q8Q5Q2)
  L-citrulline + L-aspartate + ATP = 2-(N(omega)-L-arginino)succinate + AMP + diphosphate + H(+) [RHEA:10932]
Step 3 of 3: argininosuccinate lyase (EC 4.3.2.1). Genes: argH (BTO30_08500, A0A1Q8Q5W0)
  2-(N(omega)-L-arginino)succinate = fumarate + L-arginine [RHEA:24020]

Not placed at a step:
Other members. Genes: argR (BTO30_04930, A0A1Q8Q7J3)
